One subsystem of Path2Models BMID000000140910, a genome-scale metabolic model of Physcomitrella patens subsp. patens: 4 reactions and 2 genes.
The model assigns no subsystems; reactions are grouped by the KEGG pathway of their KEGG reaction, so a group may be only a fragment of its pathway. Arrows are two-way because the pipeline did not curate directions.

reaction | equation | compartment | EC | gene rule | PMID
D-Galactosyl-N-acetyl-D-galactosaminyl-(N-acetylneuraminyl)-D- galactosyl-D-glucosylceramide galactohydrolase | beta-D-galactosyl-(1->3)-beta-D-N-acetyl-galactosaminyl-(1->4)-[alpha-N-acetylneuraminyl-(2->3)]-beta-D-galactosyl-(1->4)-beta-D-glucosyl-(1<->1')-ceramide + H2O <-> D-galactopyranose + beta-D-GalNAc-(1->4)-[alpha-Neu5Ac-(2->3)]-beta-D-Gal-(1->4)-beta-D-Glc-(1<->1')-Cer | intracellular | 3.2.1.23 | PHYPADRAFT_209243 | -
N-Acetyl-D-galactosaminyl-(N-acetylneuraminyl)-D-galactosyl-D- glucosylceramide N-acetylhexosaminohydrolase | H2O + beta-D-GalNAc-(1->4)-[alpha-Neu5Ac-(2->3)]-beta-D-Gal-(1->4)-beta-D-Glc-(1<->1')-Cer <-> N-acetyl-D-galactosamine + alpha-N-acetylneuraminyl-(2->3)-alpha-D-galactosyl-(1->4)-beta-D-glucosyl-(1<->1)-ceramide | intracellular | 3.2.1.52 | PHYPADRAFT_128384 | -
(N-Acetylneuraminyl)-galactosylglucosylceramide N-acetylgalactosaminyltransferase | H(+) + UDP + beta-D-GalNAc-(1->4)-[alpha-Neu5Ac-(2->3)]-beta-D-Gal-(1->4)-beta-D-Glc-(1<->1')-Cer <-> UDP-N-acetyl-alpha-D-galactosamine + alpha-N-acetylneuraminyl-(2->3)-alpha-D-galactosyl-(1->4)-beta-D-glucosyl-(1<->1)-ceramide | intracellular | 2.4.1.165, 2.4.1.92 | PHYPADRAFT_128384 | -
UDPgalactose:N-acetyl-D-galactosaminyl-(N-acetylneuraminyl)-D-galactosyl-D-glucosyl-N-acylsphingosine beta-1,3-D-galactosyltransferase | H(+) + beta-D-galactosyl-(1->3)-beta-D-N-acetyl-galactosaminyl-(1->4)-[alpha-N-acetylneuraminyl-(2->3)]-beta-D-galactosyl-(1->4)-beta-D-glucosyl-(1<->1')-ceramide + UDP <-> UDP-alpha-D-galactose + beta-D-GalNAc-(1->4)-[alpha-Neu5Ac-(2->3)]-beta-D-Gal-(1->4)-beta-D-Glc-(1<->1')-Cer | intracellular | 2.4.1.62 | PHYPADRAFT_209243 | -

Genes: PHYPADRAFT_209243, PHYPADRAFT_128384

Subsystem: Glycosphingolipid biosynthesis - ganglio series